Protein biosynthesis > organelle machinery > mitochondrial ribosome biogenesis > large ribosomal subunit proteome > component uL6m
Cucumis sativus, MapMan bin assignment (MapMan store resource 536)

Identifier: 17.6.1.2.6
Parent bin: Protein biosynthesis > organelle machinery > mitochondrial ribosome biogenesis > large ribosomal subunit proteome

Genes assigned to this bin (1):
- csav3_6g046250
